Transport, Outer Membrane Porin in Pediococcus damnosus TMW 2 1535
Subsystem of EMBL GEMs Pediococcus damnosus TMW 2 1535, a genome-scale metabolic model of Pediococcus damnosus TMW 2 1535. It holds 36 reactions and 1 gene.
The model file names no subsystems; reactions are grouped by the subsystem or pathway that their identifiers have in BiGG, VMH, KEGG or MetaCyc, so a group may be only a fragment of its pathway.

1. 23cAMP transport via diffusion (extracellular to periplasm) (23CAMPtex)
   2',3'-Cyclic AMP [extracellular space] <=> 2',3'-Cyclic AMP [periplasm]

2. 23cCMP transport via diffusion (extracellular to periplasm) (23CCMPtex)
   2',3'-Cyclic CMP [extracellular space] <=> 2',3'-Cyclic CMP [periplasm]

3. 23cGMP transport via diffusion (extracellular to periplasm) (23CGMPtex)
   2',3'-Cyclic GMP [extracellular space] <=> 2',3'-Cyclic GMP [periplasm]

4. 23cUMP transport via diffusion (extracellular to periplasm) (23CUMPtex)
   2',3'-Cyclic UMP [extracellular space] <=> 2',3'-Cyclic UMP [periplasm]

5. LalaDgluMdapDala (pentapeptide) transport via diffusion (extracellular to periplasm) (4PEPTtex)
   L-alanine-D-glutamate-meso-2,6-diaminoheptanedioate-D-alanine [extracellular space] <=> L-alanine-D-glutamate-meso-2,6-diaminoheptanedioate-D-alanine [periplasm]

6. N-acetylmuramate transport via diffusion (extracellular to periplasm) (ACMUMtex)
   N-Acetylmuramate [extracellular space] => N-Acetylmuramate [periplasm]

7. Adenine transport via diffusion (extracellular to periplasm) (ADEtex)
   Adenine [extracellular space] <=> Adenine [periplasm]

8. Aminoimidazole riboside transport via diffusion extracellular to periplasm (AIRStex)
   Aminoimidazole-riboside [extracellular space] <=> Aminoimidazole-riboside [periplasm]

9. L-alanine transport via diffusion (extracellular to periplasm) (ALAtex)
   L-Alanine [extracellular space] <=> L-Alanine [periplasm]

10. GlcNAc-anhMurNAc transport via diffusion (extracellular to periplasm) (ANHGMtex)
   N-Acetyl-D-glucosamine(anhydrous)N-Acetylmuramic acid [extracellular space] <=> N-Acetyl-D-glucosamine(anhydrous)N-Acetylmuramic acid [periplasm]

11. L-arginine transport via diffusion (extracellular to periplasm) (ARGtex)
   L-Arginine [extracellular space] <=> L-Arginine [periplasm]

12. Beta-alanine transport via diffusion (extracellular to periplasm) (BALAtex)
   Beta-Alanine [extracellular space] <=> Beta-Alanine [periplasm]

13. Calcium (Ca+2) transport via diffusion (extracellular to periplasm) (CA2tex), EC 3.6.3.8
   Calcium [extracellular space] <=> Calcium [periplasm]

14. Cadmium (Cd+2) transport via diffusion (extracellular to periplasm) (CD2tex)
   Cadmium [extracellular space] <=> Cadmium [periplasm]

15. Cellobiose transport transport via diffusion extracellular to periplasm (CLBtex)
   Cellobiose [extracellular space] <=> Cellobiose [periplasm]
   Genes: ADU73_RS06035 [WP_046871164_1]

16. Cellobiose transport via permease (CLBtpp)
   Cellobiose [periplasm] => Cellobiose [cytosol]

17. Chloride (Cl-1) transport via diffusion (extracellular to periplasm) (CLtex)
   Chloride [extracellular space] <=> Chloride [periplasm]

18. Cobalt (Co+2) transport via diffusion (extracellular to periplasm) (COBALT2tex)
   Co2+ [extracellular space] <=> Co2+ [periplasm]

19. L-carnitine transport via diffusion (extracellular to periplasm) (CRNtex)
   L-Carnitine [extracellular space] <=> L-Carnitine [periplasm]

20. Cytidine transport via diffusion (extracellular to periplasm) (CYTDtex)
   Cytidine [extracellular space] <=> Cytidine [periplasm]

21. D-arabinose transport via diffusion (extracellular to periplasm) (DARBtex)
   D Arabinose [extracellular space] <=> D Arabinose [periplasm]
   Genes: ADU73_RS06035 [WP_046871164_1]

22. D-serine transport via diffusion (extracellular to periplasm) (DSERtex)
   D-Serine [extracellular space] <=> D-Serine [periplasm]

23. Iron (III) transport via diffusion (extracellular to periplasm) (FE3tex)
   Fe3+ [extracellular space] <=> Fe3+ [periplasm]

24. Beta D-galactose transport via diffusion (extracellular to periplasm) (GALBDtex)
   Beta D-Galactose [extracellular space] <=> Beta D-Galactose [periplasm]

25. Glucose transport via diffusion (extracellular to periplasm) (GLCtex)
   D-Glucose [extracellular space] <=> D-Glucose [periplasm]

26. Glycine transport via diffusion (extracellular to periplasm) (GLYtex)
   Glycine [extracellular space] <=> Glycine [periplasm]

27. Guanosine transport via diffusion (extracellular to periplasm) (GSNtex)
   Guanosine [extracellular space] <=> Guanosine [periplasm]

28. H2O transport via diffusion (extracellular to periplasm) (H2Otex)
   H2O [extracellular space] <=> H2O [periplasm]
   Genes: none (spontaneous)

29. L-histidine transport via diffusion (extracellular to periplasm) (HIStex)
   L-Histidine [extracellular space] <=> L-Histidine [periplasm]

30. L-lysine transport via diffusion (extracellular to periplasm) (LYStex)
   L-Lysine [extracellular space] <=> L-Lysine [periplasm]

31. Magnesium (Mg+2) transport via diffusion (extracellular to periplasm) (MG2tex)
   Magnesium [extracellular space] <=> Magnesium [periplasm]

32. Ammonia transport via diffusion (extracellular to periplasm) (NH4tex)
   Ammonium [extracellular space] <=> Ammonium [periplasm]
   Genes: none (spontaneous)

33. Nitrate transport via diffusion (extracellular to periplasm) (NO3tex)
   Nitrate [extracellular space] <=> Nitrate [periplasm]

34. Putrescine transport via diffusion (extracellular to periplasm) (PTRCtex)
   Putrescine [extracellular space] <=> Putrescine [periplasm]

35. Salicin transport transport via diffusion extracellular to periplasm (SALCNtex)
   Salicin [extracellular space] <=> Salicin [periplasm]
   Genes: ADU73_RS06035 [WP_046871164_1]

36. L-serine transport via diffusion (extracellular to periplasm) (SERtex)
   L-Serine [extracellular space] <=> L-Serine [periplasm]